Organism: Cupriavidus taiwanensis LMG 19424. Proteins placed by automatic annotation (unreviewed entries).

Other members. Genes: nifE (pRALTA_0372, B2AIX7), nifN (pRALTA_0373, B2AIX8), nifB (pRALTA_0384, B2AIY9)

Pathway: Fe-Mo cofactor biosynthesis (cofactor biosynthesis) in Cupriavidus taiwanensis LMG 19424.
